# Lysosome - Linepithema humile (Argentine ant)
KEGG pathway lhu04142
Organism: Linepithema humile (Argentine ant) (Eukaryotes > Animals > Insects > Hymenoptera)
Derived from the reference map by orthology, which does not show that the pathway is active here.
Class: Cellular Processes > Transport and catabolism

Lysosomes are membrane-delimited organelles in animal cells serving as the cell's main digestive compartment to which all sorts of macromolecules are delivered for degradation. They contain more than 40 hydrolases in an acidic environment (pH of about 5). After synthesis in the ER, lysosomal enzymes are decorated with mannose-6-phosphate residues, which are recognized by mannose-6-phosphate receptors in the trans-Golgi network. They are packaged into clathrin-coated vesicles and are transported to late endosomes. Substances for digestion are acquired by the lysosomes via a series of processes including endocytosis, phagocytosis, and autophagy.

## Genes
- Chc (105673675): clathrin heavy chain [K04646]
- AP-2alpha (105674243): AP-2 complex subunit alpha isoform X1 [K11824]
- AP-2mu (105674983): AP-2 complex subunit mu [K11826]
- AP-2sigma (105671208): AP-2 complex subunit sigma [K11827]
- garnet (105680163): AP-3 complex subunit delta-1 isoform X1 [K12396]
- rb (105678268): AP-3 complex subunit beta-1 [K12397]
- carmine (105679709): AP-3 complex subunit mu-1 [K12398]
- or (105676314): AP-3 complex subunit sigma-1 isoform X1 [K12399]
- Blos1 (105673660): biogenesis of lysosome-related organelles complex 1 subunit 1 [K20185]
- Blos2 (105672321): biogenesis of lysosome-related organelles complex-1 subunit 2 [K16750]
- Blos3 (105670225): uncharacterized protein Blos3 [K20186]
- Blos4 (105670860): biogenesis of lysosome-related organelles complex 1 subunit 4 [K08366]
- Muted (105680030): biogenesis of lysosome-related organelles complex 1 subunit 5 [K20187]
- Dysb (105679353): dysbindin protein homolog [K20189]
- Snap29 (105673586): synaptosomal-associated protein 29 [K08509]
- Syx17 (105679454): syntaxin-17 [K08491]
- 105679937: formylglycine-generating enzyme isoform X1 [K13444; EC 1.8.3.7]
- Gnptab (105671433): N-acetylglucosamine-1-phosphotransferase subunits alpha/beta [K08239; EC 2.7.8.17]
- Lerp (105679995): cation-independent mannose-6-phosphate receptor [K06564]
- 105676777: cation-dependent mannose-6-phosphate receptor-like [K10089]
- 105674005: sensory neuron membrane protein 1-like isoform X1 [K12384]
- AP-1gamma (105669839): AP-1 complex subunit gamma-1 isoform X1 [K12391]
- AP-1-2beta (105668612): AP-1 complex subunit beta-1 isoform X1 [K12392]
- AP-1mu (105677979): AP-1 complex subunit mu-1 [K12393]
- AP-1sigma (105679984): AP-1 complex subunit sigma-2 isoform X1 [K12394]
- Gga (105675582): ADP-ribosylation factor-binding protein GGA1 [K12404]
- SPG11 (105667443): spatacsin [K19026]
- Sptz (105674602): uncharacterized protein Sptz [K19027]
- Cln3 (105676952): battenin isoform X1 [K12389]
- Vps29 (105671336): vacuolar protein sorting-associated protein 29 [K18467]
- Vps35 (105668419): vacuolar protein sorting-associated protein 35 isoform X1 [K18468]
- Vps26 (105676377): vacuolar protein sorting-associated protein 26B-like isoform X1 [K18466]
- Rab7 (105671556): ras-related protein rab7 [K07897; EC 3.6.5.2]
- Plekhm1 (105679108): uncharacterized protein Plekhm1 [K23282]
- 105676545: V-type proton ATPase catalytic subunit A [K02145; EC 7.1.2.2]
- Vha55 (105672561): V-type proton ATPase subunit B [K02147]
- Vha44 (105671419): V-type proton ATPase subunit C isoform X1 [K02148]
- 105667475: V-type proton ATPase subunit D-like [K02149]
- Vha36-1 (105667837): V-type proton ATPase subunit D [K02149]
- Vha26 (105669829): V-type proton ATPase subunit E [K02150]
- Vha14-1 (105668629): V-type proton ATPase subunit F [K02151]
- Vha13 (105667298): V-type proton ATPase subunit G [K02152]
- VhaSFD (105668146): V-type proton ATPase subunit H isoform X1 [K02144]
- Vha100-1 (105667987): V-type proton ATPase 116 kDa subunit a 1 isoform X1 [K02154]
- Vha100-2 (105677054): V-type proton ATPase 116 kDa subunit a 1 isoform X2 [K02154]
- 105670273: V-type proton ATPase 21 kDa proteolipid subunit c'' [K03661]
- Vha16 (105673519): V-type proton ATPase 16 kDa proteolipid subunit c [K02155]
- VhaAC39-1 (105673504): V-type proton ATPase subunit d [K02146]
- 105674909: V-type proton ATPase subunit e 2-like [K02153]
- 105671111: uncharacterized protein [K03662]
- Rbcn-3A (105677884): dmX-like protein 2 isoform X3 [K24155]
- rogdi (105668315): protein rogdi isoform X1 [K24628]
- Rbcn-3B (105667829): WD repeat-containing protein 7 isoform X1 [K24738]
- mtd (105669392): nuclear receptor coactivator 7 isoform X1 [K25442]
- Lamp1 (105669722): lysosome-associated membrane glycoprotein 1 [K06528]
- 105675194: lysosome-associated membrane glycoprotein 5 [K28774]
- Tsp42Ed (105669779): CD63 antigen [K06497]
- 105676293: CD63 antigen [K06497]
- 105676295: CD63 antigen [K06497]
- 105676296: CD63 antigen [K06497]
- 105678832: CD63 antigen-like [K06497]
- Vamp7 (105677814): vesicle-associated membrane protein 7 [K08515]
- Arl8 (105671309): ADP-ribosylation factor-like protein 8B-A [K07955]
- Vps11 (105674078): vacuolar protein sorting-associated protein 11 homolog [K20179]
- Vps16A (105677781): vacuolar protein sorting-associated protein 16 homolog [K20180]
- dor (105670588): vacuolar protein sorting-associated protein 18 homolog isoform X2 [K20181]
- car (105679255): vacuolar protein sorting-associated protein 33A [K20182]
- Vps39 (105673039): vam6/Vps39-like protein [K20183]
- lt (105679327): vacuolar protein sorting-associated protein 41 homolog isoform X2 [K20184]
- BORCS5 (105673329): BLOC-1-related complex subunit 5 [K20819]
- BORCS6 (105671202): BLOC-1-related complex subunit 6 isoform X1 [K20820]
- BORCS7 (105680155): BLOC-1-related complex subunit 7 [K20821]
- 105667948: BLOC-1-related complex subunit 8 homolog [K20822]
- Tor (105679357): serine/threonine-protein kinase mTOR [K07203; EC 2.7.11.1]
- raptor (105671423): regulatory-associated protein of mTOR isoform X1 [K07204]
- PRAS40 (105673603): uncharacterized protein PRAS40 [K16184]
- Lst8 (105675583): target of rapamycin complex subunit lst8 [K08266]
- Tti1 (105677575): TELO2-interacting protein 1 homolog [K20403]
- RagA-B (105674905): ras-related GTP-binding protein A [K16185]
- RagC-D (105676527): ras-related GTP-binding protein C isoform X1 [K16186]
- Lamtor1 (105679116): ragulator complex protein LAMTOR1 isoform X2 [K20397]
- Lamtor2 (105669869): ragulator complex protein LAMTOR2 [K20398]
- Lamtor3 (105675328): ragulator complex protein LAMTOR3-A [K04370]
- Lamtor4 (105669851): ragulator complex protein LAMTOR4 homolog [K20399]
- Lamtor5 (105672547): ragulator complex protein LAMTOR5 [K16344]
- 105675114: MTOR-associated protein MEAK7 [K27947]
- Mitf (105675395): transcription factor EC isoform X1 [K09455]
- 105673352: neutral amino acid transporter 9-like isoform X1 [K14995]
- anchor (105675141): lysosomal cholesterol signaling protein isoform X1 [K28455]
- FIG4 (105672172): polyphosphoinositide phosphatase isoform X2 [K22913; EC 3.1.3.-]
- fab1 (105679812): putative 1-phosphatidylinositol 3-phosphate 5-kinase [K00921; EC 2.7.1.150]
- 105669209: heparan-alpha-glucosaminide N-acetyltransferase-like [K10532; EC 2.3.1.78]
- 105674256: heparan-alpha-glucosaminide N-acetyltransferase isoform X1 [K10532; EC 2.3.1.78]
- 105678138: mucolipin-3-like [K04994]
- Mvl (105677051): protein Malvolio isoform X1 [K21398]
- Cln7 (105674089): major facilitator superfamily domain-containing protein 8 [K12307]
- ClC-b (105670412): H(+)/Cl(-) exchange transporter 7 [K05016]
- Tpcn1 (105678270): two pore calcium channel protein 1-like isoform X1 [K16896]
- Npc1a (105671275): NPC intracellular cholesterol transporter 1 isoform X1 [K12385]
- 105675154: patched domain-containing protein 3-like isoform X2 [K12385]
- 105677927: NPC intracellular cholesterol transporter 1 homolog 1b-like [K12385]
- 105678103: patched domain-containing protein 3 [K12385]
- 105667840: NPC intracellular cholesterol transporter 2 homolog a [K13443]
- 105667842: NPC intracellular cholesterol transporter 2 homolog a-like [K13443]
- 105669917: MD-2-related lipid-recognition protein [K13443]
- 105675984: NPC intracellular cholesterol transporter 2 [K13443]
- Npc2b (105677208): ecdysteroid-regulated 16 kDa protein [K13443]
- 105673850: cholesterol transporter ABCA5-like isoform X2 [K05648]
- 105670284: intermembrane lipid transfer protein VPS13A isoform X1 [K19525]
- Vps13 (105676767): intermembrane lipid transfer protein Vps13 isoform X1 [K19525]
- Osbp (105679077): oxysterol-binding protein 1 isoform X1 [K20456]
- 105672404: oxysterol-binding protein-related protein 2 [K20174]
- 105667875: equilibrative nucleoside transporter 1 isoform X1 [K15014]
- Ent1 (105669212): equilibrative nucleoside transporter 1 isoform X1 [K15014]
- 105667332: proton-coupled amino acid transporter-like protein pathetic isoform X1 [K14209]
- 105668476: proton-coupled amino acid transporter-like protein pathetic [K14209]
- path (105674239): proton-coupled amino acid transporter-like protein pathetic [K14209]
- 105675682: proton-coupled amino acid transporter 1 isoform X1 [K14209]
- 105676109: proton-coupled amino acid transporter-like protein CG1139 [K14209]
- 105680157: proton-coupled amino acid transporter-like protein CG1139 [K14209]
- 105680158: proton-coupled amino acid transporter-like protein CG1139 [K14209]
- 105671805: uncharacterized protein [K12386]
- Ctns (105671806): cystinosin homolog isoform X1 [K12386]
- NaPi-T (105668794): putative inorganic phosphate cotransporter [K12301]
- 105670101: sialin [K12301]
- Picot (105673596): putative inorganic phosphate cotransporter isoform X1 [K12301]
- MFS10 (105678427): sialin [K12301]
- 105679144: putative inorganic phosphate cotransporter isoform X1 [K12301]
- 105679205: putative inorganic phosphate cotransporter [K12301]
- cathD (105680170): lysosomal aspartic protease [K01379; EC 3.4.23.5]
- CtsL1 (105668923): cathepsin L [K01365; EC 3.4.22.15]
- CtsL4 (105675430): cathepsin K isoform X1 [K01365; EC 3.4.22.15]
- 105680118: cathepsin O-like [K01374; EC 3.4.22.42]
- Ect3 (105672808): beta-galactosidase [K12309; EC 3.2.1.23]
- 105674439: lysosomal alpha-glucosidase [K12316; EC 3.2.1.20]
- 105670033: lysosomal acid glucosylceramidase isoform X1 [K01201; EC 3.2.1.45]
- 105670034: lysosomal acid glucosylceramidase-like [K01201; EC 3.2.1.45]
- 105670071: lysosomal acid glucosylceramidase-like [K01201; EC 3.2.1.45]
- 105670431: lysosomal acid glucosylceramidase-like [K01201; EC 3.2.1.45]
- 105677500: lysosomal acid glucosylceramidase [K01201; EC 3.2.1.45]
- 105673165: alpha-N-acetylgalactosaminidase [K01204; EC 3.2.1.49]
- Naglu (105670492): alpha-N-acetylglucosaminidase [K01205; EC 3.2.1.50]
- 105673178: beta-glucuronidase isoform X1 [K01195; EC 3.2.1.31]
- 105675628: alpha-L-fucosidase-like [K01206; EC 3.2.1.51]
- 105675689: alpha-L-fucosidase-like isoform X2 [K01206; EC 3.2.1.51]
- Hexo1 (105670933): chitooligosaccharidolytic beta-N-acetylglucosaminidase [K12373; EC 3.2.1.52]
- 105674105: beta-hexosaminidase subunit beta [K12373; EC 3.2.1.52]
- beta-Man (105674970): beta-mannosidase [K01192; EC 3.2.1.25]
- LManII (105672298): lysosomal alpha-mannosidase isoform X1 [K12311; EC 3.2.1.24]
- 105669752: hyaluronidase-like [K01197; EC 3.2.1.35]
- 105675071: arylsulfatase B-like [K01135; EC 3.1.6.12]
- 105675079: arylsulfatase B-like isoform X1 [K01135; EC 3.1.6.12]
- 105678114: arylsulfatase B-like [K01135; EC 3.1.6.12]
- 105679262: N-acetylglucosamine-6-sulfatase-like isoform X1 [K01137; EC 3.1.6.14]
- Ids (105673528): iduronate 2-sulfatase [K01136; EC 3.1.6.13]
- Sgsh (105667524): N-sulphoglucosamine sulphohydrolase isoform X1 [K01565; EC 3.10.1.1]
- 105667306: lipase 3-like [K01052; EC 3.1.1.13]
- 105667315: lipase 3-like [K01052; EC 3.1.1.13]
- 105669557: lipase 3-like isoform X1 [K01052; EC 3.1.1.13]
- 105674074: lipase 3-like isoform X1 [K01052; EC 3.1.1.13]
- 105677375: lipase 3-like isoform X1 [K01052; EC 3.1.1.13]
- 105677376: lipase 3-like [K01052; EC 3.1.1.13]
- 105677391: gastric triacylglycerol lipase-like [K01052; EC 3.1.1.13]
- 105677392: lipase 1-like isoform X1 [K01052; EC 3.1.1.13]
- 105677394: lipase 3 [K01052; EC 3.1.1.13]
- 105677395: lipase 3-like [K01052; EC 3.1.1.13]
- 105677396: lipase 3-like [K01052; EC 3.1.1.13]
- 105677410: lipase 1-like [K01052; EC 3.1.1.13]
- 105680149: lipase 3-like [K01052; EC 3.1.1.13]
- 136997743: lipase 3-like isoform X1 [K01052; EC 3.1.1.13]
- 136998229: lipase 3-like [K01052; EC 3.1.1.13]
- 105676194: lysosomal phospholipase A and acyltransferase-like [K06129; EC 3.1.1.5]
- DNaseII (105668384): plancitoxin-1 [K01158; EC 3.1.22.1]
- 105677052: prostatic acid phosphatase-like isoform X1 [K14410; EC 3.1.3.2]
- 105677710: sphingomyelin phosphodiesterase [K12350; EC 3.1.4.12]
- 105678625: sphingomyelin phosphodiesterase isoform X1 [K12350; EC 3.1.4.12]
- 105679820: N(4)-(Beta-N-acetylglucosaminyl)-L-asparaginase [K01444; EC 3.5.1.26]
- Ppt1 (105671522): palmitoyl-protein thioesterase 1 [K01074; EC 3.1.2.22]
- Ppt2 (105676562): lysosomal thioesterase PPT2 homolog [K01074; EC 3.1.2.22]
- 105671174: lipopolysaccharide-induced tumor necrosis factor-alpha factor homolog
- 105677975: lipopolysaccharide-induced tumor necrosis factor-alpha factor homolog
